Regulon: evm.TU.supercontig_1.213 targets
Species: Carica papaya
Database: PlantRegMap
Method: promoter scan with the factor's binding motif, no further support

Genes with the motif in their promoter (214):
evm.TU.supercontig_17.134, evm.TU.supercontig_220.13, evm.TU.supercontig_8.268, evm.TU.supercontig_5.68, evm.TU.supercontig_65.75, evm.TU.supercontig_90.28, evm.TU.supercontig_15.110, evm.TU.supercontig_12.66, evm.TU.supercontig_94.42, evm.TU.supercontig_728.2, evm.TU.supercontig_1.250, evm.TU.supercontig_75.119, evm.TU.supercontig_18.50, evm.TU.supercontig_127.8, evm.TU.supercontig_108.5, evm.TU.supercontig_60.57, evm.TU.supercontig_48.199, evm.TU.supercontig_140.1, evm.TU.supercontig_12.247, evm.TU.supercontig_60.12, evm.TU.contig_36352, evm.TU.supercontig_81.131, evm.TU.supercontig_29.77, evm.TU.contig_44350, evm.TU.supercontig_1289.1,
evm.TU.supercontig_52.143, evm.TU.supercontig_56.18, evm.TU.supercontig_10.234, evm.TU.supercontig_17.137, gevm.TU.contig_34934.2, evm.TU.supercontig_12.23, evm.TU.supercontig_22.1, evm.TU.supercontig_34.118, evm.TU.contig_33990, evm.TU.supercontig_49.110, evm.TU.contig_34393, evm.TU.supercontig_2.40, evm.TU.supercontig_2829.1, evm.TU.supercontig_99.47, evm.TU.supercontig_27.148, evm.TU.supercontig_88.30, evm.TU.supercontig_93.31, evm.TU.supercontig_25.22, evm.TU.supercontig_527.4, evm.TU.supercontig_136.60, evm.TU.supercontig_73.41, evm.TU.supercontig_86.9, evm.TU.supercontig_27.154, evm.TU.supercontig_16.137, evm.TU.supercontig_117.33,
evm.TU.supercontig_178.2, evm.TU.supercontig_9.144, evm.TU.supercontig_60.92, evm.TU.supercontig_5.82, evm.TU.supercontig_79.25, evm.TU.contig_45634, evm.TU.contig_39738, evm.TU.supercontig_39.26, evm.TU.supercontig_66.120, evm.TU.supercontig_87.33, evm.TU.supercontig_62.134, evm.TU.supercontig_48.216, evm.TU.supercontig_99.28, evm.TU.supercontig_85.51, evm.TU.supercontig_462.1, evm.TU.supercontig_11.18, evm.TU.supercontig_25.38, evm.TU.supercontig_11.105, evm.TU.supercontig_74.26, evm.TU.supercontig_657.1, evm.TU.supercontig_20.199, evm.TU.supercontig_23.67, evm.TU.contig_38204, evm.TU.supercontig_20.200, evm.TU.supercontig_4.109,
evm.TU.supercontig_103.31, evm.TU.supercontig_19.35, evm.TU.supercontig_195.33, evm.TU.supercontig_3726.1, evm.TU.supercontig_43.76, evm.TU.supercontig_51.15, evm.TU.supercontig_77.54, evm.TU.supercontig_56.50, evm.TU.supercontig_898.2, evm.TU.supercontig_99.1, evm.TU.supercontig_346.3, evm.TU.supercontig_16.106, evm.TU.supercontig_65.31, evm.TU.supercontig_23.42, evm.TU.supercontig_53.20, evm.TU.supercontig_4.103, evm.TU.supercontig_9.152, evm.TU.supercontig_31.50, evm.TU.contig_33573, evm.TU.supercontig_43.131, evm.TU.supercontig_52.67, evm.TU.supercontig_2.379, evm.TU.supercontig_69.22, evm.TU.supercontig_139.69, evm.TU.supercontig_138.31,
evm.TU.supercontig_892.2, evm.TU.supercontig_4127.1, evm.TU.supercontig_37.141, evm.TU.supercontig_21.133, evm.TU.supercontig_2.145, evm.TU.supercontig_213.15, evm.TU.supercontig_31.14, evm.TU.supercontig_40.61, evm.TU.supercontig_101.25, evm.TU.supercontig_108.25, evm.TU.supercontig_8.141, evm.TU.supercontig_161.39, evm.TU.supercontig_60.93, evm.TU.supercontig_75.44, evm.TU.supercontig_14.202, evm.TU.supercontig_4.217, evm.TU.supercontig_205.16, evm.TU.supercontig_88.21, evm.TU.supercontig_50.115, evm.TU.supercontig_8.189, evm.TU.supercontig_44.8, evm.TU.supercontig_75.33, evm.TU.supercontig_27.125, gevm.TU.contig_28192.2, evm.TU.supercontig_23.34,
evm.TU.supercontig_173.1, evm.TU.supercontig_3.445, evm.TU.supercontig_485.1, evm.TU.supercontig_389.3, evm.TU.supercontig_125.15, evm.TU.supercontig_119.97, evm.TU.supercontig_0.48, evm.TU.supercontig_55.95, evm.TU.supercontig_49.2, evm.TU.supercontig_126.53, evm.TU.supercontig_76.5, evm.TU.supercontig_18.146, evm.TU.supercontig_40.18, evm.TU.supercontig_131.35, evm.TU.supercontig_15.53, evm.TU.supercontig_26.318, evm.TU.supercontig_57.68, evm.TU.supercontig_260.3, evm.TU.supercontig_139.46, evm.TU.supercontig_57.73, evm.TU.supercontig_24.5, evm.TU.supercontig_97.89, evm.TU.contig_35906, evm.TU.supercontig_96.52, evm.TU.supercontig_116.44,
evm.TU.supercontig_107.81, evm.TU.supercontig_40.5, evm.TU.supercontig_1.109, gevm.TU.contig_47264.1, gevm.TU.contig_27218.1, evm.TU.supercontig_16.78, evm.TU.supercontig_914.1, evm.TU.supercontig_115.55, evm.TU.supercontig_23.7, evm.TU.supercontig_71.13, evm.TU.supercontig_111.24, evm.TU.supercontig_19.263, evm.TU.supercontig_3042.1, evm.TU.supercontig_74.86, evm.TU.supercontig_116.82, evm.TU.supercontig_59.40, evm.TU.supercontig_15.142, evm.TU.supercontig_32.37, evm.TU.supercontig_34.158, evm.TU.supercontig_33.43, evm.TU.supercontig_37.213, evm.TU.supercontig_20.42, evm.TU.supercontig_235.16, evm.TU.supercontig_136.59, evm.TU.supercontig_2189.1,
evm.TU.supercontig_52.82, evm.TU.supercontig_82.66, evm.TU.supercontig_3370.1, evm.TU.supercontig_59.58, evm.TU.supercontig_96.17, evm.TU.supercontig_65.110, evm.TU.supercontig_285.9, evm.TU.supercontig_175.21, evm.TU.supercontig_36.73, evm.TU.contig_39303, evm.TU.supercontig_23.143, evm.TU.supercontig_27.194, evm.TU.supercontig_107.98, evm.TU.supercontig_9.325, evm.TU.supercontig_133.10, evm.TU.supercontig_155.25, evm.TU.supercontig_123.44, evm.TU.supercontig_114.42, evm.TU.supercontig_74.95, evm.TU.supercontig_33.116, evm.TU.supercontig_2.165, evm.TU.supercontig_12.117, evm.TU.supercontig_535.2, evm.TU.supercontig_6.323, evm.TU.supercontig_19.150,
evm.TU.contig_37399, evm.TU.supercontig_33.1, evm.TU.supercontig_120.14, evm.TU.supercontig_119.76, evm.TU.supercontig_2.81, evm.TU.supercontig_91.2, evm.TU.supercontig_5.181, evm.TU.supercontig_46.87, evm.TU.supercontig_1007.3, evm.TU.supercontig_17.102, evm.TU.supercontig_4.14, evm.TU.supercontig_139.60, evm.TU.supercontig_33.170, evm.TU.supercontig_57.39
